Bacterial secretion system - Sulfolobus sp. E11-6
KEGG pathway sulo03070
Organism: Sulfolobus sp. E11-6 (Prokaryotes > Archaea > Thermoproteota > Sulfolobus)
Genes are placed on KEGG's reference pathway by orthology. The organism may not use every step.
Class: Environmental Information Processing > Membrane transport

Gram-negative bacteria secrete a wide range of proteins whose functions include biogenesis of organelles, such as pilli and flagella, nutrient acquisition, virulence, and efflux of drugs and other toxins. Six distinct secretion systems have been shown to mediate protein export through the inner and outer membranes of Gram-negative bacteria. These pathways are highly conserved throughout the Gram-negative bacterial species. In Gram-positive bacteria, secreted proteins are commonly translocated across the single membrane by the Sec pathway or the two-arginine (Tat) pathway.

Genes
secY (GFS33_13510): preprotein translocase subunit SecY [K03076]
GFS33_12450: signal recognition particle protein [K03106; EC 3.6.5.4]
GFS33_00965: hypothetical protein [K03116]
tatA (GFS33_00970): twin-arginine translocase TatA/TatE family subunit [K03116]
tatA (GFS33_03995): twin-arginine translocase TatA/TatE family subunit [K03116]
tatC (GFS33_00960): twin-arginine translocase subunit TatC [K03118]
GFS33_03990: twin-arginine translocase subunit TatC [K03118]
